MapMan bin: Photosynthesis > calvin cycle > ribulose-1,5-bisphosphat carboxylase/oxygenase (RuBisCo) activity > RuBisCo heterodimer
Species: Chara braunii
Database: MapMan bin assignment (PLAZA 5.0)
Identifier: 1.2.1.1
Parent bin: Photosynthesis > calvin cycle > ribulose-1,5-bisphosphat carboxylase/oxygenase (RuBisCo) activity
Child terms with annotated genes: Photosynthesis > calvin cycle > ribulose-1,5-bisphosphat carboxylase/oxygenase (RuBisCo) activity > RuBisCo heterodimer > small subunit (2)

Photosynthesis > calvin cycle > ribulose-1,5-bisphosphat carboxylase/oxygenase (RuBisCo) activity > RuBisCo heterodimer > small subunit (2):
CBR_g19695 RBCS
